DTDP-L-rhamnose biosynthesis in Mycolicibacterium hippocampi

Class: Carbohydrate biosynthesis. Proteins placed by automatic annotation (unreviewed entries).

Member: dTDP-4-dehydrorhamnose 3,5-epimerase (EC 5.1.3.13). Genes: rmlC (MHIP_21460, A0A7I9ZLE9), HLY00_5392 (A0A850PSG9)
  dTDP-4-dehydro-6-deoxy-alpha-D-glucose = dTDP-4-dehydro-beta-L-rhamnose [RHEA:16969]
Other members. Genes: rmlD (MHIP_24410, A0A7I9ZMT2), HLY00_4429 (A0A850PXI0)
